L-serine biosynthesis in Woeseia oceani

Class: Amino-acid biosynthesis. Proteins placed by automatic annotation (unreviewed entries).

Sub-pathway: L-serine from 3-phospho-D-glycerate
Step 1 of 3: phosphoglycerate dehydrogenase (EC 1.1.1.95); 2-oxoglutarate reductase (EC 1.1.1.399). Genes: BA177_09865 (A0A193LG01)
  (2R)-3-phosphoglycerate + NAD(+) = 3-phosphooxypyruvate + NADH + H(+) [RHEA:12641]
  (R)-2-hydroxyglutarate + NAD(+) = 2-oxoglutarate + NADH + H(+) [RHEA:49612]
Step 2 of 3: phosphoserine transaminase (EC 2.6.1.52). Genes: serC (BA177_09870, A0A193LG80)
  O-phospho-L-serine + 2-oxoglutarate = 3-phosphooxypyruvate + L-glutamate [RHEA:14329]
  4-(phosphooxy)-L-threonine + 2-oxoglutarate = (R)-3-hydroxy-2-oxo-4-phosphooxybutanoate + L-glutamate [RHEA:16573]
